Menaquinone biosynthesis in Pyrinomonas methylaliphatogenes

Class: Quinol/quinone metabolism. Proteins placed by automatic annotation (unreviewed entries).

Sub-pathway: menaquinol from 1,4-dihydroxy-2-naphthoate
Step 2 of 2: demethylmenaquinone methyltransferase (EC 2.1.1.163). Genes: menG (PYK22_01238, A0A0B6WYL7)
  a 2-demethylmenaquinol + S-adenosyl-L-methionine = a menaquinol + S-adenosyl-L-homocysteine + H(+) [RHEA:42640]

Not placed at a step:
Member: aminodeoxyfutalosine synthase (EC 2.5.1.120). Genes: mqnE (PYK22_00382, A0A0B6WVS9)
  3-[(1-carboxyvinyl)-oxy]benzoate + S-adenosyl-L-methionine + H2O = 6-amino-6-deoxyfutalosine + hydrogencarbonate + L-methionine + H(+) [RHEA:33075]
Member: cyclic dehypoxanthinyl futalosine synthase (EC 1.21.98.1). Genes: mqnC (PYK22_00253, A0A0B6WVU7)
  dehypoxanthine futalosine + S-adenosyl-L-methionine = cyclic dehypoxanthinylfutalosinate + 5'-deoxyadenosine + L-methionine + H(+) [RHEA:33083]
Member: 5,8-dihydroxy-2-naphthoate synthase (EC 4.1.99.29). Genes: mqnD (PYK22_00384, A0A0B6WTM2)
  cyclic dehypoxanthinylfutalosinate = 1,4-dihydroxy-6-naphthoate + dihydroxyacetone [RHEA:33087]
Member: chorismate dehydratase (EC 4.2.1.151). Genes: mqnA (PYK22_00252, A0A0B6WVE6)
  chorismate = 3-[(1-carboxyvinyl)-oxy]benzoate + H2O [RHEA:40051]
Other members. Genes: PYK22_00967 (A0A0B6WV31)
